Cofactor and Prosthetic Group Biosynthesis in Chryseobacterium hispalense DSM 25574
Subsystem of EMBL GEMs Chryseobacterium hispalense DSM 25574, a genome-scale metabolic model of Chryseobacterium hispalense DSM 25574. It holds 116 reactions and 97 genes.
The model file names no subsystems; reactions are grouped by the subsystem or pathway that their identifiers have in BiGG, VMH, KEGG or MetaCyc, so a group may be only a fragment of its pathway.

1. 4-amino-2-methyl-5-phosphomethylpyrimidine synthetase
   5-amino-1-(5-phospho-D-ribosyl)imidazole + H2O => 4-Amino-2-methyl-5-phosphomethylpyrimidine + 2 Formate + 4 H+  (cytosol)
   Genes: WP_029296384.1

2. Phosphomethylpyrimidine kinase, EC 2.7.4.7
   4-Amino-2-methyl-5-phosphomethylpyrimidine + ATP => 2-Methyl-4-amino-5-hydroxymethylpyrimidine diphosphate + ADP  (cytosol)
   Genes: WP_029296388.1

3. Thiamine-phosphate diphosphorylase, EC 2.5.1.3
   2-Methyl-4-amino-5-hydroxymethylpyrimidine diphosphate + 4-Methyl-5-(2-phosphoethyl)-thiazole + H+ => Diphosphate + Thiamin monophosphate  (cytosol)
   Genes: WP_029296386.1 or WP_029296390.1

4. Thiamine-phosphate kinase, EC 2.7.4.16
   ATP + Thiamin monophosphate => ADP + Thiamine diphosphate  (cytosol)
   Genes: WP_029296141.1

5. 4-amino-2-methyl-5-phosphomethylpyrimidine synthetase
   5-amino-1-(5-phospho-D-ribosyl)imidazole + H2O + NAD+ => 4-Amino-2-methyl-5-phosphomethylpyrimidine + 2 Formate + 3 H+ + NADH  (cytosol)
   Genes: WP_029296384.1

6. Aspartate 1-decarboxylase, EC 4.1.1.15
   L-Aspartate + H+ => Beta-Alanine + CO2  (cytosol)
   Genes: WP_029294648.1

7. Pantothenate synthase, EC 6.3.2.1
   Beta-Alanine + ATP + (R)-Pantoate => AMP + H+ + (R)-Pantothenate + Diphosphate  (cytosol)
   Genes: WP_029298456.1

8. Pantothenate kinase, EC 2.7.1.33
   ATP + (R)-Pantothenate => D-4'-Phosphopantothenate + ADP + H+  (cytosol)
   Genes: WP_029293479.1 or WP_029298153.1

9. Phosphopantothenate-cysteine ligase, EC 6.3.2.5
   D-4'-Phosphopantothenate + CTP + L-Cysteine => N-((R)-4-Phosphopantothenoyl)-L-cysteine + CMP + H+ + Diphosphate  (cytosol)
   Genes: WP_029298196.1

10. Phosphopantothenoylcysteine decarboxylase, EC 4.1.1.36
   N-((R)-4-Phosphopantothenoyl)-L-cysteine + H+ => CO2 + Pantetheine 4'-phosphate  (cytosol)
   Genes: WP_029298196.1

11. Pantetheine-phosphate adenylyltransferase, EC 2.7.7.3
   ATP + H+ + Pantetheine 4'-phosphate => Dephospho-CoA + Diphosphate  (cytosol)
   Genes: WP_029298692.1

12. Dephospho-CoA kinase, EC 2.7.1.24
   ATP + Dephospho-CoA => ADP + CoA + H+  (cytosol)
   Genes: WP_034689347.1

13. L-aspartate oxidase, EC 1.4.3.16
   L-Aspartate + O2 => H+ + Hydrogen peroxide + Iminoaspartate  (cytosol)

14. Quinolinate synthase, EC 2.5.1.72
   Dihydroxyacetone phosphate + Iminoaspartate => 2 H2O + Phosphate + Quinolinate  (cytosol)
   Genes: WP_029295885.1

15. Nicotinate-nucleotide diphosphorylase (carboxylating), EC 2.4.2.19
   2 H+ + 5-Phospho-alpha-D-ribose 1-diphosphate + Quinolinate => CO2 + Nicotinate D-ribonucleotide + Diphosphate  (cytosol)
   Genes: WP_029298016.1

16. Biotin synthase (ala-L producing)
   L-Cysteine + Dethiobiotin => L-Alanine + Biotin + 2 H+  (cytosol)
   Genes: WP_029293343.1

17. Alanine transaminase
   L-Alanine + Pyridoxal 5'-phosphate => Pyridoxamine 5'-phosphate + Pyruvate  (cytosol)
   Genes: WP_029294715.1

18. Hypothetical enyme, EC 3.1.3.74
   H2O + Pyridoxamine 5'-phosphate => Phosphate + Pyridoxamine  (cytosol)

19. Pyridoxamine 5'-phosphate oxidase, EC 1.4.3.5
   H2O + O2 + Pyridoxamine 5'-phosphate => Hydrogen peroxide + Ammonium + Pyridoxal 5'-phosphate  (cytosol)
   Genes: WP_029294644.1

20. D-alanine transaminase
   D-Alanine + Pyridoxal 5'-phosphate => Pyridoxamine 5'-phosphate + Pyruvate  (cytosol)
   Genes: WP_029294715.1

21. 1-deoxy-D-xylulose 5-phosphate synthase, EC 2.2.1.7
   Glyceraldehyde 3-phosphate + H+ + Pyruvate => CO2 + 1-deoxy-D-xylulose 5-phosphate  (cytosol)

22. Pyridoxine 5'-phosphate synthase
   1-deoxy-D-xylulose 5-phosphate + NAD+ + O-Phospho-4-hydroxy-L-threonine => CO2 + H+ + 2 H2O + NADH + Pyridoxine 5'-phosphate + Phosphate  (cytosol)
   Genes: WP_029295131.1 and WP_029295397.1

23. Pyridoxine 5'-phosphate oxidase, EC 1.4.3.5
   O2 + Pyridoxine 5'-phosphate => Hydrogen peroxide + Pyridoxal 5'-phosphate  (cytosol)
   Genes: WP_029294644.1

24. Thiazole phosphate synthesis
   ATP + Dehydroglycine + 1-deoxy-D-xylulose 5-phosphate + H+ + IscS with bound sulfur + NADPH => 4-Methyl-5-(2-phosphoethyl)-thiazole + AMP + CO2 + 2 H2O + IscS sulfur acceptor protein + NADP+ + Diphosphate  (cytosol)

25. ISC Cysteine desulfuration
   L-Cysteine + IscS sulfur acceptor protein => L-Alanine + IscS with bound sulfur  (cytosol)
   Genes: WP_029293859.1 or WP_029296723.1

26. MoaD sulfuration (nadh, assumed)
   IscS with bound sulfur + MoaD Protein with bound AMP + NADH => AMP + IscS sulfur acceptor protein + MoaD Protein with thiocarboxylate + NAD+  (cytosol)

27. Molybdopterin synthase
   Cyclic pyranopterin monophosphate + Cu2+ + 2 MoaD Protein with thiocarboxylate => 5 H+ + 2 MoaD Protein with carboxylate + Molybdopterin  (cytosol)

28. Molybdopterin synthase sulfurylase
   ATP + H+ + MoaD Protein with carboxylate => MoaD Protein with bound AMP + Diphosphate  (cytosol)
   Genes: WP_029298205.1

29. Molybdopterin adenylyltransferase, EC 2.7.7.75
   ATP + H+ + Molybdopterin => Adenylated molybdopterin + Diphosphate  (cytosol)
   Genes: WP_029292710.1

30. Bis-molybdenum cofactor synthase
   Molybdenum cofactor + Adenylated molybdopterin => AMP + Bis-molybdenum cofactor + Cu2+  (cytosol)
   Genes: WP_029292700.1 or WP_029293847.1

31. Bis-molybdopterin guanine dinucleotide synthase (single GDP)
   Bis-molybdenum cofactor + GTP + H+ => Bis-molybdopterin mono-guanine dinucleotide + Diphosphate  (cytosol)
   Genes: WP_051686240.1

32. Bis-molybdopterin guanine dinucleotide synthase
   Bis-molybdopterin mono-guanine dinucleotide + GTP + H+ => Bis-molybdopterin guanine dinucleotide + Diphosphate  (cytosol)
   Genes: WP_051686240.1

33. Molybdenum cofactor synthase
   2 H+ + Molybdate + Adenylated molybdopterin => AMP + Cu2+ + H2O + Molybdenum cofactor  (cytosol)
   Genes: WP_029292700.1 or WP_029293847.1

34. Biotin synthase, EC 2.8.1.6
   Dethiobiotin + 2 Sulfur <=> Biotin + Hydrogen sulfide  (cytosol)

35. Biotin synthase, EC 2.8.1.6
   S-Adenosyl-L-methionine + Dethiobiotin + Sulfur => Biotin + 5'-Deoxyadenosine + H+ + L-Methionine  (cytosol)
   Genes: WP_029293343.1

36. 5'-deoxyadenosine nuclosidase
   5'-Deoxyadenosine + H2O => 5'-deoxyribose + Adenine  (cytosol)

37. Chorismate pyruvate lyase, EC 4.1.3.40
   Chorismate => 4-Hydroxybenzoate + Pyruvate  (cytosol)
   Genes: WP_029298272.1

38. Cyclic pyranopterin monophosphate synthase, EC 4.1.99.18
   GTP + H2O => Cyclic pyranopterin monophosphate + Diphosphate  (cytosol)
   Genes: (WP_029293843.1 and WP_029293857.1) or (WP_029293857.1 and WP_034688871.1)

39. 3,4-Dihydroxy-2-butanone-4-phosphate synthase, EC 4.1.99.12
   D-Ribulose 5-phosphate => 3,4-dihydroxy-2-butanone 4-phosphate + Formate + H+  (cytosol)
   Genes: WP_029294517.1 or WP_029297626.1

40. Riboflavin synthase, EC 2.5.1.78
   4-(1-D-Ribitylamino)-5-aminouracil + 3,4-dihydroxy-2-butanone 4-phosphate => 6,7-Dimethyl-8-(1-D-ribityl)lumazine + 2 H2O + Phosphate  (cytosol)
   Genes: WP_029295399.1 or WP_029296219.1 or (WP_029295399.1 and WP_029296219.1)

41. Riboflavin synthase, EC 2.5.1.9
   2 6,7-Dimethyl-8-(1-D-ribityl)lumazine => 4-(1-D-Ribitylamino)-5-aminouracil + Riboflavin  (cytosol)
   Genes: WP_029296219.1 or (WP_029295399.1 and WP_029296219.1)

42. Flavin reductase, EC 1.5.1.41
   H+ + NADPH + Riboflavin => NADP+ + Reduced riboflavin  (cytosol)
   Genes: WP_029298011.1

43. Flavin reductase (NAD), EC 1.5.1.41
   H+ + NADH + Riboflavin => NAD+ + Reduced riboflavin  (cytosol)
   Genes: WP_029298011.1

44. Riboflavin kinase, EC 2.7.1.26
   ATP + Riboflavin => ADP + FMN + H+  (cytosol)
   Genes: WP_029293426.1

45. FMN adenylyltransferase, EC 2.7.7.2
   ATP + FMN + H+ => FAD + Diphosphate  (cytosol)
   Genes: WP_029293426.1

46. FMN reductase, EC 1.5.1.42
   FMN + H+ + NADH => Reduced FMN + NAD+  (cytosol)
   Genes: WP_029294929.1

47. 2,3-dihydroxybenzoylserine hydrolase
   2,3-dihydroxybenzoylserine + H2O => 2,3-Dihydroxybenzoate + L-Serine  (cytosol)

48. 2,3-dihydroxybenzoate adenylate synthase, EC 2.7.7.58
   2,3-Dihydroxybenzoate + ATP + H+ => (2,3-Dihydroxybenzoyl)adenylate + Diphosphate  (cytosol)

49. Enterochelin synthase
   3 (2,3-Dihydroxybenzoyl)adenylate + 3 L-seryl-AMP => 6 AMP + Enterochelin + 6 H+  (cytosol)

50. (L-seryl)adenylate synthase
   ATP + H+ + L-Serine <=> Diphosphate + L-seryl-AMP  (cytosol)
   Genes: WP_029294568.1

51. Erythrose 4-phosphate dehydrogenase, EC 1.2.1.72
   D-Erythrose 4-phosphate + H2O + NAD+ <=> 4-Phospho-D-erythronate + 2 H+ + NADH  (cytosol)
   Genes: WP_029295781.1

52. Erythronate 4-phosphate (4per) dehydrogenase, EC 1.1.1.290
   4-Phospho-D-erythronate + NAD+ <=> H+ + NADH + 2-Oxo-3-hydroxy-4-phosphobutanoate  (cytosol)
   Genes: WP_029296414.1

53. O-Phospho-4-hydroxy-L-threonine:2-oxoglutarate aminotransferase, EC 2.6.1.52
   L-Glutamate + 2-Oxo-3-hydroxy-4-phosphobutanoate <=> 2-Oxoglutarate + O-Phospho-4-hydroxy-L-threonine  (cytosol)

54. GDP diphosphokinase, EC 2.7.6.5
   ATP + GDP => AMP + H+ + Guanosine 3',5'-bis(diphosphate)  (cytosol)
   Genes: WP_029293926.1

55. Guanosine-3',5'-bis(diphosphate) 3'-diphosphatase, EC 3.1.7.2
   H2O + Guanosine 3',5'-bis(diphosphate) => GDP + Diphosphate  (cytosol)
   Genes: WP_029293926.1 or WP_029298741.1

56. Glutathione oxidoreductase, EC 1.8.1.7
   Oxidized glutathione + H+ + NADPH <=> 2 Reduced glutathione + NADP+  (cytosol)

57. Glutathione hydralase (periplasmic), EC 3.4.19, 3.4.19.13
   Reduced glutathione + H2O => Cys-Gly + L-Glutamate  (periplasm)
   Genes: WP_029294131.1

58. GTP cyclohydrolase I, EC 3.5.4.16
   GTP + H2O => 2-Amino-4-hydroxy-6-(erythro-1,2,3-trihydroxypropyl)dihydropteridine triphosphate + Formate + H+  (cytosol)
   Genes: WP_029297654.1

59. Dihydroneopterin triphosphate pyrophosphatase, EC 3.6.1.67
   2-Amino-4-hydroxy-6-(erythro-1,2,3-trihydroxypropyl)dihydropteridine triphosphate + H2O => Dihydroneopterin monophosphate + H+ + Diphosphate  (cytosol)
   Genes: WP_029293553.1 or WP_029296879.1 or WP_034689442.1

60. Dihydroneopterin monophosphate dephosphorylase, EC 3.6.1.-
   Dihydroneopterin monophosphate + H2O => Dihydroneopterin + Phosphate  (cytosol)
   Genes: WP_029293553.1 or WP_034689442.1

61. Dihydroneopterin aldolase reversible, EC 4.1.2.25
   Dihydroneopterin <=> 6-hydroxymethyl dihydropterin + Glycolaldehyde  (cytosol)
   Genes: WP_029293571.1 or WP_029295883.1

62. 6-hydroxymethyl-dihydropterin pyrophosphokinase, EC 2.7.6.3
   6-hydroxymethyl dihydropterin + ATP => 6-hydroxymethyl-dihydropterin pyrophosphate + AMP + H+  (cytosol)

63. Dihydropteroate synthase, EC 2.5.1.15
   4-Aminobenzoate + 6-hydroxymethyl-dihydropterin pyrophosphate => Dihydropteroate + Diphosphate  (cytosol)
   Genes: WP_051686303.1

64. Dihydrofolate synthase, EC 6.3.2.17
   ATP + Dihydropteroate + L-Glutamate => ADP + 7,8-Dihydrofolate + H+ + Phosphate  (cytosol)
   Genes: WP_029296078.1 or WP_051686303.1

65. Dihydrofolate reductase, EC 1.5.1.3
   7,8-Dihydrofolate + H+ + NADPH <=> NADP+ + 5,6,7,8-Tetrahydrofolate  (cytosol)
   Genes: WP_029298687.1

66. GTP cyclohydrolase II (25drapp), EC 3.5.4.25
   GTP + 3 H2O => 2,5-Diamino-6-(ribosylamino)-4-(3H)-pyrimidinone 5'-phosphate + Formate + 2 H+ + Diphosphate  (cytosol)
   Genes: WP_029294517.1 or WP_029297395.1 or WP_029297626.1

67. Diaminohydroxyphosphoribosylaminopryrimidine deaminase (25drapp), EC 3.5.4.26
   2,5-Diamino-6-(ribosylamino)-4-(3H)-pyrimidinone 5'-phosphate + H+ + H2O => 5-Amino-6-(5'-phosphoribosylamino)uracil + Ammonium  (cytosol)
   Genes: WP_029298784.1

68. 5-amino-6-(5-phosphoribosylamino)uracil reductase, EC 1.1.1.193
   5-Amino-6-(5'-phosphoribosylamino)uracil + H+ + NADPH => 5-Amino-6-(5'-phosphoribitylamino)uracil + NADP+  (cytosol)
   Genes: WP_029298784.1 or (WP_029295399.1 and WP_029296219.1)

69. Pyrimidine phosphatase, EC 3.1.3.-
   5-Amino-6-(5'-phosphoribitylamino)uracil + H2O => 4-(1-D-Ribitylamino)-5-aminouracil + Phosphate  (cytosol)
   Genes: WP_029295399.1 and WP_029296219.1

70. GTP diphosphokinase, EC 2.7.6.5
   ATP + GTP => AMP + Guanosine 3'-diphosphate 5'-triphosphate + H+  (cytosol)
   Genes: WP_029293926.1

71. Guanosine 3'-diphosphate 5'-triphosphate 3'-diphosphatase, EC 3.1.7.2
   Guanosine 3'-diphosphate 5'-triphosphate + H2O => GTP + Diphosphate  (cytosol)
   Genes: WP_029293926.1 or WP_029298741.1

72. Hydroxymethylpyrimidine kinase (ATP), EC 2.7.1.49
   4-Amino-5-hydroxymethyl-2-methylpyrimidine + ATP => 4-Amino-2-methyl-5-phosphomethylpyrimidine + ADP + H+  (cytosol)
   Genes: WP_029296388.1

73. Isochorismate synthase, EC 5.4.4.2
   Chorismate <=> Isochorismate  (cytosol)
   Genes: WP_029295078.1

74. Isopentenyl-diphosphate D-isomerase, EC 5.3.3.2
   Isopentenyl diphosphate <=> Dimethylallyl diphosphate  (cytosol)
   Genes: WP_029294088.1

75. Dimethylallyltranstransferase, EC 2.5.1.1
   Dimethylallyl diphosphate + Isopentenyl diphosphate => Geranyl diphosphate + Diphosphate  (cytosol)
   Genes: WP_029296762.1 or WP_029297008.1

76. Geranyltranstransferase, EC 2.5.1.10
   Geranyl diphosphate + Isopentenyl diphosphate => Farnesyl diphosphate + Diphosphate  (cytosol)
   Genes: WP_029292556.1 or WP_029296762.1 or WP_029297008.1

77. Octaprenyl pyrophosphate synthase, EC 2.5.1.90
   Farnesyl diphosphate + 5 Isopentenyl diphosphate => All-trans-Octaprenyl diphosphate + 5 Diphosphate  (cytosol)
   Genes: WP_029297008.1

78. 1,4-dihydroxy-2-naphthoate octaprenyltransferase
   1,4-Dihydroxy-2-naphthoate + All-trans-Octaprenyl diphosphate => 2-Demethylmenaquinone 8 + CO2 + H+ + Diphosphate  (cytosol)
   Genes: WP_029293443.1

79. S-adenosylmethione:2-demethylmenaquinone methyltransferase
   2-Demethylmenaquinone 8 + S-Adenosyl-L-methionine => S-Adenosyl-L-homocysteine + H+ + Menaquinone 8  (cytosol)
   Genes: WP_029293021.1

80. 1,4-dihydroxy-2-naphthoate octaprenyltransferase, EC 2.5.1.74
   1,4-Dihydroxy-2-naphthoate + H+ + All-trans-Octaprenyl diphosphate => 2-Demethylmenaquinol 8 + CO2 + Diphosphate  (cytosol)
   Genes: WP_029293443.1

81. S-adenosylmethione:2-demthylmenaquinole methyltransferase (menaquinone 8), EC 2.1.1.163
   2-Demethylmenaquinol 8 + S-Adenosyl-L-methionine => S-Adenosyl-L-homocysteine + H+ + Menaquinol 8  (cytosol)
   Genes: WP_029293021.1 or WP_029294119.1

82. Undecaprenyl diphosphate synthase, EC 2.5.1, 2.5.1.31, 2.5.1.
   Farnesyl diphosphate + 8 Isopentenyl diphosphate => 8 Diphosphate + Undecaprenyl diphosphate  (cytosol)
   Genes: WP_029296522.1

83. Lipoyl(octanoyl) transferase
   H+ + Octanoyl-ACP (n-C8:0ACP) => Acyl carrier protein + Octanoate (protein bound)  (cytosol)
   Genes: WP_029294179.1

84. Lipoate synthase
   [4Fe-4S] iron-sulfur cluster + 2 S-Adenosyl-L-methionine + H+ + NAD+ + Octanoate (protein bound) => [2Fe-2S] iron-sulfur cluster + 2 5'-Deoxyadenosine + 2 Fe2+ + Lipoate (protein bound) + 2 L-Methionine + NADH  (cytosol)
   Genes: WP_029296626.1

85. Biotin synthase
   [2Fe-2S] iron-sulfur cluster + S-Adenosyl-L-methionine + Dethiobiotin => [2Fe-1S] desulfurated iron-sulfur cluster + Biotin + 5'-Deoxyadenosine + H+ + L-Methionine  (cytosol)
   Genes: WP_029293343.1

86. SUF [2Fe-2S] regeneration
   [2Fe-1S] desulfurated iron-sulfur cluster + ATP + H2O + SufBCD scaffold complex + SufSE with bound sulfur => ADP + 5 H+ + Phosphate + SufBCD with bound [2Fe-2S] cluster + SufSE sulfur acceptor complex  (cytosol)
   Genes: WP_029296075.1 and WP_029296210.1 and WP_029296212.1 and WP_029296214.1 and WP_029296255.1

87. SUF [2Fe-2S] Synthesis II
   ATP + FADH2 + 2 Fe2+ + H2O + SufBCD with bound [2Fe-2S] cluster + 2 SufSE with bound sulfur => ADP + FAD + 7 H+ + Phosphate + SufBCD with two bound [2Fe-2S] clusters + 2 SufSE sulfur acceptor complex  (cytosol)

88. SUF [4Fe-4S] Reduction
   FADH2 + 2 H+ + SufBCD with two bound [2Fe-2S] clusters => FAD + SufBCD with bound [4Fe-4S] cluster  (cytosol)
   Genes: WP_029296210.1 and WP_029296212.1 and WP_029296214.1

89. SUF [4Fe-4S] Transfer
   4 H+ + SufBCD with bound [4Fe-4S] cluster => [4Fe-4S] iron-sulfur cluster + SufBCD scaffold complex  (cytosol)

90. Iron-sulfur cluster damage (peroxide, spontaneous)
   2 [4Fe-4S] iron-sulfur cluster + 2 H+ + Hydrogen peroxide => 2 [3Fe-4S] damaged iron-sulfur cluster + 2 Fe3+ + 2 H2O  (cytosol)
   Genes: none (spontaneous)

91. Iron-sulfur cluster repair
   [3Fe-4S] damaged iron-sulfur cluster + Fe2+ => [4Fe-4S] iron-sulfur cluster  (cytosol)
   Genes: WP_029292719.1

92. SUF Cysteine desulfuration
   L-Cysteine + SufSE sulfur acceptor complex => L-Alanine + SufSE with bound sulfur  (cytosol)
   Genes: WP_029296075.1 and WP_029296255.1

93. Ferrochelatase, EC 4.99.1.1
   Fe2+ + Protoporphyrin => 2 H+ + Protoheme  (cytosol)
   Genes: WP_029294492.1

94. 3-methyl-2-oxobutanoate hydroxymethyltransferase, EC 2.1.2.11
   3-Methyl-2-oxobutanoate + H2O + 5,10-Methylenetetrahydrofolate => 2-Dehydropantoate + 5,6,7,8-Tetrahydrofolate  (cytosol)
   Genes: WP_029296376.1

95. 2-dehydropantoate 2-reductase, EC 1.1.1.169
   2-Dehydropantoate + H+ + NADPH => NADP+ + (R)-Pantoate  (cytosol)

96. NAD diphosphatase, EC 3.6.1.9
   H2O + NAD+ => AMP + 2 H+ + NMN  (cytosol)
   Genes: WP_029296418.1 or WP_029296811.1

97. Nicotinamide-nucleotide adenylyltransferase, EC 2.7.7.18
   ATP + H+ + NMN => NAD+ + Diphosphate  (cytosol)
   Genes: WP_029297693.1 or WP_029298386.1

98. NAD kinase, EC 2.7.1.23
   ATP + NAD+ => ADP + H+ + NADP+  (cytosol)
   Genes: WP_029296121.1 or WP_029298376.1

99. NAD synthase (nh3), EC 6.3.1.5
   ATP + Deamino-NAD+ + Ammonium => AMP + H+ + NAD+ + Diphosphate  (cytosol)
   Genes: WP_029294896.1

100. Nicotinamidase, EC 3.5.1.19
   H2O + Nicotinamide => Nicotinate + Ammonium  (cytosol)
   Genes: WP_029293098.1

101. Pyridoxal kinase, EC 2.7.1.35
   ATP + Pyridoxal => ADP + H+ + Pyridoxal 5'-phosphate  (cytosol)

102. Ribosylnicotinamide kinase, EC 2.7.1.22
   ATP + N Ribosylnicotinamide C11H15N2O5 => ADP + H+ + NMN  (cytosol)
   Genes: WP_029298386.1 or WP_029298921.1

103. O-succinylbenzoate-CoA synthase, EC 4.2.1.113
   2-Succinyl-6-hydroxy-2,4-cyclohexadiene-1-carboxylate => H2O + O-Succinylbenzoate  (cytosol)
   Genes: WP_029295035.1

104. O-succinylbenzoate-CoA ligase, EC 6.2.1.26
   ATP + CoA + O-Succinylbenzoate => AMP + Diphosphate + O-Succinylbenzoyl-CoA  (cytosol)
   Genes: WP_029295763.1

105. Naphthoate synthase, EC 4.1.3.36
   O-Succinylbenzoyl-CoA => CoA + 1,4-Dihydroxy-2-naphthoate  (cytosol)
   Genes: WP_029293444.1

106. Tyrosine lyase, EC 4.1.99.19
   S-Adenosyl-L-methionine + NADPH + L-Tyrosine => P-Cresol + 5'-Deoxyadenosine + Dehydroglycine + H+ + L-Methionine + NADP+  (cytosol)
   Genes: WP_029296392.1

107. Coproporphyrinogen oxidase (O2 required), EC 1.3.3.3
   Coproporphyrinogen III + 2 H+ + O2 => 2 CO2 + 2 H2O + Protoporphyrinogen IX  (cytosol)
   Genes: WP_082444964.1

108. Protoporphyrinogen oxidase (aerobic), EC 1.3.3.4
   1.5 O2 + Protoporphyrinogen IX => 3 H2O + Protoporphyrin  (cytosol)
   Genes: WP_029293592.1 or WP_029297271.1

109. Oxygen Independent coproporphyrinogen-III oxidase, EC 1.3.99.22
   2 S-Adenosyl-L-methionine + Coproporphyrinogen III => 2 CO2 + 2 5'-Deoxyadenosine + 2 L-Methionine + Protoporphyrinogen IX  (cytosol)
   Genes: WP_029293950.1

110. Glutamate-1-semialdehyde aminotransferase, EC 5.4.3.8
   L-Glutamate 1-semialdehyde <=> 5-Amino-4-oxopentanoate  (cytosol)
   Genes: WP_029294957.1

111. Porphobilinogen synthase, EC 4.2.1.24
   2 5-Amino-4-oxopentanoate => H+ + 2 H2O + Porphobilinogen  (cytosol)
   Genes: WP_029294791.1

112. Hydroxymethylbilane synthase, EC 4.3.1.8
   H2O + 4 Porphobilinogen => Hydroxymethylbilane + 4 Ammonium  (cytosol)
   Genes: WP_029298177.1

113. Uroporphyrinogen-III synthase, EC 4.2.1.75
   Hydroxymethylbilane => H2O + Uroporphyrinogen III  (cytosol)
   Genes: WP_029298179.1

114. Uroporphyrinogen decarboxylase (uroporphyrinogen III), EC 4.1.1.37
   4 H+ + Uroporphyrinogen III => 4 CO2 + Coproporphyrinogen III  (cytosol)
   Genes: WP_029298181.1

115. Glutamyl-tRNA reductase, EC 1.2.1.70
   L-Glutamyl-tRNA(Glu) + H+ + NADPH => L-Glutamate 1-semialdehyde + NADP+ + TRNA (Glu)  (cytosol)
   Genes: WP_029298175.1

116. Glutamyl-tRNA synthetase, EC 6.1.1.24
   ATP + L-Glutamate + TRNA (Glu) => AMP + L-Glutamyl-tRNA(Glu) + Diphosphate  (cytosol)
   Genes: WP_029295369.1